L-homocysteine biosynthesis in Blastococcus colisei

Class: Amino-acid biosynthesis. Proteins placed by automatic annotation (unreviewed entries).

Sub-pathway: L-homocysteine from S-adenosyl-L-homocysteine
Step 1 of 1: adenosylhomocysteinase (EC 3.13.2.1). Genes: ahcY (FHU33_0915, A0A543PBT4)
  S-adenosyl-L-homocysteine + H2O = L-homocysteine + adenosine [RHEA:21708]
